Organism: Gordonia desulfuricans. Proteins placed by automatic annotation (unreviewed entries).

Sub-pathway: FAD from FMN
Step 1 of 1: FAD synthase (EC 2.7.7.2); riboflavin kinase (EC 2.7.1.26). Genes: GYA93_15175 (A0A7K3LRM1)
  FMN + ATP + H(+) = FAD + diphosphate [RHEA:17237]
  riboflavin + ATP = FMN + ADP + H(+) [RHEA:14357]

Pathway: FAD biosynthesis (cofactor biosynthesis) in Gordonia desulfuricans.
